Gut microbiome atlas model msp_0370: Fatty Acid Degradation
Organism: Anaeromassilibacillus sp. Marseille-P3371 / Clostridia bacterium UC5.1-1E11 (metagenomic species pangenome msp_0370)
11 reactions.
The model file names no subsystems; reactions are grouped by the subsystem or pathway that their identifiers have in BiGG, VMH, KEGG or MetaCyc, so a group may be only a fragment of its pathway.

- CoA + Acetoacetyl-CoA -> 2 Acetyl-CoA in the cytosol. Acetyl-CoA:acetyl-CoA C-acetyltransferase (EC 2.3.1.16, 2.3.1.9), no gene assigned.
- FADH2 + (2E)-Hexadecenoyl-CoA -> FAD + Palmitoyl-CoA in the cytosol. Palmitoyl-CoA:oxygen 2-oxidoreductase (EC 1.3.3.6, 1.3.99.3, 1.3.99.13, 1.3.99.-), no gene assigned.
- (S)-3-Hydroxybutyryl-CoA <-> H2O + Crotonyl-CoA in the cytosol. (S)-3-Hydroxybutanoyl-CoA hydro-lyase (EC 4.2.1.17), no gene assigned.
- Crotonyl-CoA + FADH2 -> FAD + Butyryl-CoA in the cytosol. Butanoyl-CoA:oxygen 2-oxidoreductase (EC 1.3.3.6, 1.3.99.2, 1.3.99.3, 1.3.99.-), no gene assigned.
- FADH2 + (2E)-Octenoyl-CoA -> FAD + Octanoyl-CoA in the cytosol. Octanoyl-CoA:oxygen 2-oxidoreductase (EC 1.3.3.6, 1.3.99.3, 1.3.99.13, 1.3.99.-), no gene assigned.
- FADH2 + (2E)-Dodecenoyl-CoA -> FAD + Lauroyl-CoA in the cytosol. Lauroyl-CoA:(acceptor) 2,3-oxidoreductase (EC 1.3.3.6, 1.3.99.3, 1.3.99.13, 1.3.99.-), no gene assigned.
- FADH2 + (2E)-Tetradecenoyl-CoA -> FAD + Myristoyl-CoA in the cytosol. Tetradecanoyl-CoA:(acceptor) 2,3-oxidoreductase (EC 1.3.3.6, 1.3.99.3, 1.3.99.13, 1.3.99.-), no gene assigned.
- FADH2 + (2E)-Hexenoyl-CoA -> FAD + Hexanoyl-CoA in the cytosol. Hexanoyl-CoA:(acceptor) 2,3-oxidoreductase (EC 1.3.3.6, 1.3.99.2, 1.3.99.3, 1.3.99.13, 1.3.99.-), no gene assigned.
- FADH2 + (2E)-Decenoyl-CoA -> FAD + Decanoyl-CoA in the cytosol. Decanoyl-CoA:(acceptor) 2,3-oxidoreductase (EC 1.3.3.6, 1.3.99.3, 1.3.99.13, 1.3.99.-), no gene assigned.
- NADH + H+ + RCHO -> NAD + 1-Alcohol in the cytosol. primary_alcohol:NAD+ oxidoreductase (EC 1.1.1.1, 1.1.1.71), no gene assigned.
- NAD + Reduced rubredoxin <-> NADH + H+ + Oxidized rubredoxin in the cytosol. Rubredoxin:NAD+ oxidoreductase (EC 1.18.1.1, 1.18.1.4), no gene assigned.